L-leucine degradation in Gomphillus americanus

Class: Amino-acid degradation. Proteins placed by automatic annotation (unreviewed entries).

Sub-pathway: (S)-3-hydroxy-3-methylglutaryl-CoA from 3-isovaleryl-CoA
Step 2 of 3: methylcrotonoyl-CoA carboxylase (EC 6.4.1.4). Genes: MCCC2 (GOMPHAMPRED_003448, A0A8H3FHX7)
  3-methylbut-2-enoyl-CoA + hydrogencarbonate + ATP = 3-methyl-(2E)-glutaconyl-CoA + ADP + phosphate + H(+) [RHEA:13589]
